Ribosome 30S subunit in Candidatus Campbellbacteria bacterium GW2011 OD1 34 28

Genome GCA_001029775.1 (Other_Bacteria); 20 of 21 orthologous groups present.

- RpsA, Ribosomal protein S1 (COG0539): UR58_C0001G0558 (AKM84275.1, 371 aa)
- RpsB, Ribosomal protein S2 (COG0052): UR58_C0001G0387 (AKM84104.1, 233 aa)
- RpsC, Ribosomal protein S3 (COG0092): UR58_C0001G0344 (AKM84061.1, 218 aa)
- RpsD, Ribosomal protein S4 or related protein (COG0522): UR58_C0001G0434 (AKM84151.1, 202 aa)
- RpsE, Ribosomal protein S5 (COG0098): UR58_C0001G0356 (AKM84073.1, 195 aa)
- RpsF, Ribosomal protein S6 (COG0360): UR58_C0001G0321 (AKM84038.1, 161 aa)
- RpsG, Ribosomal protein S7 (COG0049): UR58_C0001G0028 (AKM83745.1, 155 aa)
- RpsH, Ribosomal protein S8 (COG0096): UR58_C0001G0353 (AKM84070.1, 129 aa)
- RpsI, Ribosomal protein S9 (COG0103): UR58_C0001G0438 (AKM84155.1, 137 aa)
- RpsJ, Ribosomal protein S10 (COG0051): UR58_C0001G0021 (AKM83738.1, 116 aa)
- RpsK, Ribosomal protein S11 (COG0100): UR58_C0001G0433 (AKM84150.1, 144 aa)
- RpsL, Ribosomal protein S12 (COG0048): UR58_C0001G0029 (AKM83746.1, 136 aa)
- RpsM, Ribosomal protein S13 (COG0099): UR58_C0001G0432 (AKM84149.1, 126 aa)
- RpsN, Ribosomal protein S14 (COG0199): UR58_C0001G0352 (AKM84069.1, 61 aa)
- RpsO, Ribosomal protein S15P/S13E (COG0184): UR58_C0001G0198 (AKM83915.1, 98 aa)
- RpsP, Ribosomal protein S16 (COG0228): UR58_C0001G0412 (AKM84129.1, 176 aa)
- RpsQ, Ribosomal protein S17 (COG0186): UR58_C0001G0347 (AKM84064.1, 90 aa)
- RpsR, Ribosomal protein S18 (COG0238): UR58_C0001G0323 (AKM84040.1, 66 aa)
- RpsS, Ribosomal protein S19 (COG0185): UR58_C0001G0342 (AKM84059.1, 109 aa)
- RpsT, Ribosomal protein S20 (COG0268): UR58_C0001G0254 (AKM83971.1, 89 aa)
Not found in this genome: RpsU (COG0828)
